# RNA biosynthesis > transcriptional regulation > transcription factor (PHD)

Organism: Zea mays
Source: MapMan bin assignment (MapMan store resource 537)

Genes assigned to this bin (7):
LOC103643406, LOC103640745, LOC103633535, LOC103636430, LOC100304316, LOC103647086, LOC100384509

Identifier: 15.5.29
Parent bin: RNA biosynthesis > transcriptional regulation
